Regulon: Seita.8G153200 targets
Species: Setaria italica
Database: PlantRegMap
Method: promoter motif matches that lie in conserved elements or pass the FunTFBS conservation filter

Targets with a functional binding site (FunTFBS) (18):
Seita.2G018700, Seita.1G143600, Seita.3G206700, Seita.2G183500, Seita.7G197800, Seita.1G004200, Seita.2G429800, Seita.9G560300, Seita.2G325000, Seita.9G236500, Seita.4G238900, Seita.9G453900, Seita.5G221300, Seita.9G247900, Seita.7G039700, Seita.4G260300, Seita.2G251800, Seita.2G119300

Targets with a motif in a conserved element (143):
Seita.1G009500, Seita.1G020600, Seita.1G030100, Seita.1G118600, Seita.1G140800, Seita.1G165600, Seita.1G215000, Seita.1G217500, Seita.1G235700, Seita.1G240300, Seita.1G249300, Seita.1G249400, Seita.1G279400, Seita.1G289100, Seita.1G293900, Seita.1G294800, Seita.1G304600, Seita.1G309800, Seita.1G309900, Seita.1G319600, Seita.1G356700, Seita.1G370500, Seita.1G372900, Seita.2G001400, Seita.2G072300,
Seita.2G079600, Seita.2G100500, Seita.2G124300, Seita.2G144200, Seita.2G153900, Seita.2G189200, Seita.2G191800, Seita.2G314400, Seita.2G314500, Seita.2G314800, Seita.2G320200, Seita.2G335900, Seita.2G344400, Seita.2G346000, Seita.2G348500, Seita.2G378900, Seita.2G379000, Seita.2G416200, Seita.3G001600, Seita.3G013000, Seita.3G055800, Seita.3G062000, Seita.3G062100, Seita.3G065400, Seita.3G104600,
Seita.3G140600, Seita.3G154100, Seita.3G154800, Seita.3G224800, Seita.3G353000, Seita.3G374700, Seita.3G381000, Seita.4G004900, Seita.4G005100, Seita.4G089300, Seita.4G114700, Seita.4G189400, Seita.4G251500, Seita.4G258300, Seita.4G262200, Seita.4G280900, Seita.4G283200, Seita.5G011200, Seita.5G016700, Seita.5G042700, Seita.5G044000, Seita.5G054400, Seita.5G066500, Seita.5G089500, Seita.5G089600,
Seita.5G103300, Seita.5G116400, Seita.5G124900, Seita.5G200400, Seita.5G217900, Seita.5G236200, Seita.5G243100, Seita.5G295900, Seita.5G317800, Seita.5G354900, Seita.5G381700, Seita.5G386400, Seita.5G408300, Seita.5G414900, Seita.5G418900, Seita.5G434700, Seita.5G448800, Seita.5G456600, Seita.6G008800, Seita.6G024600, Seita.6G050800, Seita.6G055900, Seita.6G074500, Seita.6G157900, Seita.6G167400,
Seita.6G181000, Seita.6G225400, Seita.6G234100, Seita.6G241600, Seita.6G255500, Seita.7G033500, Seita.7G081300, Seita.7G087000, Seita.7G087100, Seita.7G088100, Seita.7G274400, Seita.7G301100, Seita.7G324700, Seita.7G331000, Seita.7G332000, Seita.8G000900, Seita.8G013600, Seita.8G134500, Seita.8G234500, Seita.9G009500, Seita.9G029400, Seita.9G058800, Seita.9G085000, Seita.9G131000, Seita.9G165600,
Seita.9G191900, Seita.9G201800, Seita.9G225700, Seita.9G300700, Seita.9G310400, Seita.9G336100, Seita.9G412900, Seita.9G433600, Seita.9G466700, Seita.9G480100, Seita.9G516100, Seita.9G518800, Seita.9G521100, Seita.9G523500, Seita.9G532800, Seita.9G535100, Seita.9G549000, Seita.9G550000
